RNA processing > pre-mRNA splicing > spliceosome-associated non-snRNP MOS4-associated complex (MAC) > core components > component CDC5/MAC1
Oryza sativa Kitaake, MapMan bin assignment (PLAZA 5.0)

Identifier: 16.2.5.1.2
Parent bin: RNA processing > pre-mRNA splicing > spliceosome-associated non-snRNP MOS4-associated complex (MAC) > core components

Genes assigned to this bin (1):
- OsKitaake04g085600
